Organism: Petroclostridium X23, genome GCF_030013905.1 (Clostridia); 8 of 12 orthologous groups of one pathway present.

- CpaB, Flp/Tad pilus assembly protein CpaB/RcpC (COG3745): QKW49_RS03210 (WP_282866148.1, 198 aa), QKW49_RS07465 (WP_282866910.1, 249 aa), QKW49_RS19315 (WP_282864273.1, 261 aa)
- CpaE, Flp/Tad pilus assembly ATPase CpaE/TadZ, contains N-terminal REC/TadZ_N domain (COG4963): QKW49_RS03205 (WP_282866147.1, 182 aa), QKW49_RS07460 (WP_282866909.1, 400 aa), QKW49_RS19320 (WP_282864274.1, 394 aa)
- CpaF, Flp/Tad pilus assembly ATPase CpaF/TadA (COG4962): QKW49_RS03200 (WP_282866146.1, 462 aa), QKW49_RS07455 (WP_282866908.1, 455 aa), QKW49_RS19325 (WP_282864275.1, 453 aa)
- Flp, Flp/Tad pilus pilin protein Flp (COG3847): QKW49_RS07480 (WP_282866913.1, 65 aa), QKW49_RS07485 (WP_282866914.1, 57 aa), QKW49_RS19310 (WP_282864272.1, 59 aa)
- TadB, Flp/Tad pilus assembly platform protein TadB (COG4965): QKW49_RS03195 (WP_282866145.1, 304 aa), QKW49_RS07450 (WP_282866907.1, 322 aa), QKW49_RS19330 (WP_282864276.1, 232 aa)
- TadC, Flp/Tad pilus assembly platform protein TadC (COG2064): QKW49_RS07445 (WP_282866906.1, 307 aa), QKW49_RS19335 (WP_282864277.1, 307 aa)
- TadD, Flp/Tad pilus assembly pilotin TadD, contains TPR repeats (COG5010): QKW49_RS01770 (WP_282865881.1, 211 aa)
- TadE, Flp/Tad pilus assembly protein TadE/TadG (TadG includes C-terminal von Willebrand factor A (vWFA) domain) (COG4961): QKW49_RS07475 (WP_282866912.1, 132 aa)
Not found in this genome: CpaA (COG4960), CpaC (COG4964), RcpB (COG6008), TadF (COG6007)

Pathway or system: Flp/Tad pili.
